Pentose phosphate pathway in Corynebacterium glutamicum ATCC 13032

Genome GCF_000011325.1 (Actinomycetota); 7 of 8 orthologous groups present.

- Zwf, Glucose-6-phosphate dehydrogenase (COG0364; EC 1.1.1.49): CGL_RS07880 (WP_011014457.1, 514 aa)
- Pgl, 6-phosphogluconolactonase (COG0363; EC 3.1.1.31): CGL_RS07890 (WP_003862263.1, 235 aa), CGL_RS13195 (WP_011015274.1, 253 aa)
- Gnd, 6-phosphogluconate dehydrogenase (COG0362; EC 1.1.1.44): CGL_RS07265 (WP_003863756.1, 484 aa)
- Rpe, Ribulose-5-phosphate 3-epimerase (COG0036; EC 5.1.3.1): CGL_RS07990 (WP_011014472.1, 219 aa)
- RpiB, Ribose 5-phosphate isomerase B (COG0698; EC 5.3.1.6): CGL_RS12005 (WP_003859211.1, 157 aa)
- TktA, Transketolase (COG0021; EC 2.2.1.1): CGL_RS07870 (WP_172820728.1, 697 aa)
- TalB, Transaldolase (COG0176; EC 2.2.1.2): CGL_RS07875 (WP_003856053.1, 360 aa)
Not found in this genome: RpiA (COG0120)
